D-ribose degradation in Lacticaseibacillus rhamnosus GG

Class: Carbohydrate metabolism. Proteins placed by automatic annotation (unreviewed entries).

Sub-pathway: D-ribose 5-phosphate from beta-D-ribopyranose
Step 2 of 2: ribokinase (EC 2.7.1.15). Genes: rbsK (LRHM_0362, A0A7S7FN46)
  D-ribose + ATP = D-ribose 5-phosphate + ADP + H(+) [RHEA:13697]
